MapMan bin: RNA processing > RNA modification > pseudouridylation > dual-specificity tRNA/rRNA pseudouridine synthase (RluA)
Species: Carpinus fangiana
Database: MapMan bin assignment (PLAZA 5.0)
Identifier: 16.5.3.4
Parent bin: RNA processing > RNA modification > pseudouridylation

Genes assigned to this bin (4):
- Cfa014002
- Cfa006696
- Cfa023901
- Cfa011994
